One subsystem of 2490854.3 (emmamglass/ProbioticsAndWomensHealth), a genome-scale metabolic model of Prevotella koreensis: 7 reactions and 9 genes.
The model file names no subsystems; reactions are grouped by the subsystem or pathway that their identifiers have in BiGG, VMH, KEGG or MetaCyc, so a group may be only a fragment of its pathway.
Identifiers like tta:Theth_1270 are KEGG genes, often of other species, which seem to stand in for this genome's matching genes.

1. Phenylalanine Transaminase, EC 2.6.1.1, 2.6.1.5, 2.6.1.57
   Phenylpyruvate + L-Glutamate <=> L-Phenylalanine + 2-Oxoglutarate  (cytosol)
   Genes: tta:Theth_1270 or mdv:C5Q96_00430

2. 2-phenylacetamide amidohydrolase, EC 3.5.1.4
   2-Phenylacetamide + H2O + H+ <=> NH3 + PACT  (cytosol)
   Genes: lagg:B0E33_10030

3. Phenylacetate-Coa Ligase, EC 6.2.1.30
   PACT + ATP + CoA => Phenylacetyl-CoA + PPi + AMP + 2 H+  (cytosol)
   Genes: dalk:DSCA_28400 or dba:Dbac_1405 or ome:OLMES_2102

4. Phenylacetyl-Coa:Oxygen Oxidoreductase (1,2-Epoxidizing), EC 1.14.13.149
   NADPH + O2 + H+ + Phenylacetyl-CoA => H2O + NADP + 2-(1,2-Epoxy-1,2-dihydrophenyl)acetyl-CoA  (cytosol)
   Genes: rti:DC20_18155

5. Caffeoyl-CoA O-methyltransferase, EC 2.1.1.104
   Caffeoyl-CoA + S-Adenosyl-L-methionine <=> Feruloyl-CoA + S-Adenosyl-homocysteine + H+  (cytosol)
   Genes: pru:PRU_2290

6. 3-oxo-5,6-dehydrosuberyl-CoA thiolase, EC 2.3.1.16
   (5Z)-7-carboxy-3-oxohept-5-enoyl-CoA + CoA <=> 5-Carboxy-2-pentenoyl-CoA + Acetyl-CoA  (cytosol)
   Genes: aalg:AREALGSMS7_02917

7. 2-(1,2-Epoxy-1,2-Dihydrophenyl)Acetyl-Coa Isomerase, EC 5.3.3.18
   2-Oxepin-2(3H)-ylideneacetyl-CoA => 2-(1,2-Epoxy-1,2-dihydrophenyl)acetyl-CoA  (cytosol)
   Genes: aalg:AREALGSMS7_02917

Genes: dalk:DSCA_28400, dba:Dbac_1405, ome:OLMES_2102, tta:Theth_1270, mdv:C5Q96_00430, lagg:B0E33_10030, pru:PRU_2290, aalg:AREALGSMS7_02917, rti:DC20_18155

Subsystem: Phenylalanine metabolism